Pathway: Toll-like receptor signaling pathway - Alexandromys fortis (reed vole)
KEGG pathway mfot04620
Organism: Alexandromys fortis (reed vole) (Eukaryotes > Animals > Mammals > Rodents)
Genes are placed on KEGG's reference pathway by orthology. The organism may not use every step.
Class: Organismal Systems > Immune system

Interactions and regulation (reference wiring, genes placed by orthology)
  Tlr2 activates Rac1 and the complex of Myd88/126496436 [MYD88] + Tollip + Tirap.
  Rac1 activates Pik3ca group (Pik3ca, Pik3cb, Pik3cd, Pik3r2, Pik3r3, Pik3r1).
  Pik3ca group indirectly activates Akt2/Akt3/Akt1.
  Akt2/Akt3/Akt1 indirectly activates Nfkb1/Rela.
  Nfkb1/Rela induces expression of Tnf, Il1b, Il6, Il12a/Il12b, Ccl5, 126494823 [CCL3] and 126495784 [CCL4].
  Ly96 binds Tlr4.
  Tlr4 activates Myd88/126496436 [MYD88] and Ticam2.
  Ticam2 activates Ticam1.
  Ticam1 activates Traf3 and the complex of Traf6 + Ripk1.
  The complex of Traf6 + Ripk1 activates Map3k7.
  Map3k7 activates Ikbkb, Map2k3/Map2k6 and Map2k4/Map2k7 by phosphorylation.
  Ikbkb phosphorylates Nfkbia.
  Nfkbia inhibits Nfkb1/Rela.
  Map2k4/Map2k7 phosphorylates Mapk8/Mapk10/Mapk9.
  Mapk8/Mapk10/Mapk9 phosphorylates Fos/Jun.
  Fos/Jun induces expression of Tnf, Il1b, Il6, Il12a/Il12b, Ccl5, 126494823 [CCL3] and 126495784 [CCL4].
  Map2k3/Map2k6 phosphorylates Mapk12 group (Mapk12, Mapk11, Mapk13, Mapk14).
  Mapk12 group activates Fos/Jun.
  Traf3 activates the complex of Tbk1 + Ikbke.
  The complex of Tbk1 + Ikbke activates Irf7 and Irf3 by phosphorylation.
  Irf7 induces expression of 126510709 [IFNA] group (126510709 [IFNA], 126510710 [IFNA], 126510711 [IFNA], 126510712 [IFNA], 126510718 [IFNA], 126510725 [IFNA], 126510729 [IFNA], 126510739 [IFNA], 126510740 [IFNA]) and Ifnb1.
  Irf3 induces expression of Cd40, Cd80, Cd86, Ifnb1, Cxcl10, Cxcl11 and Cxcl9.
  Myd88/126496436 [MYD88] activates the complex of Irak1 + Irak4 and Fadd/126505976 [FADD].
  Fadd/126505976 [FADD] activates Casp8.
  The complex of Irak1 + Irak4 activates Traf6.
  Traf6 activates Map3k7 and Irf5.
  Irf5 induces expression of Tnf, Il1b, Il6, Il12a/Il12b, Ccl5, 126494823 [CCL3], 126510709 [IFNA] group and Ifnb1.
  Irf5 is linked to 126495784 [CCL4] (relation type not given).
  126506486 [TLR6] binds Tlr2.
  Cd14 activates Tlr4.
  The complex of Myd88/126496436 [MYD88] + Tirap activates Traf6.
  126515732 [MAP3K7IP1] binds Tab2 and Map3k7.
  The complex of Ikbkb + Chuk + Ikbkg activates Nfkb1.
  Tlr5 activates Myd88/126496436 [MYD88].
  Ripk1 inhibits Traf6.
  Map3k8 inhibits Nfkb1.
  Map3k8 phosphorylates Map2k1/Map2k2.
  Map2k1/Map2k2 phosphorylates Mapk1/Mapk3.
  Mapk1/Mapk3 activates Fos/Jun.
  126499991 [TLR9] activates Myd88/126496436 [MYD88].
  Myd88/126496436 [MYD88] activates Irak1.
  Tlr3 activates Ticam1.
  Tlr7/Tlr8 binds Myd88/126496436 [MYD88].
  Irak4 binds Traf6.
  Irak4 activates Irak1 by phosphorylation.
  Irak1 activates Irf7 by phosphorylation.
  Traf6 activates Irf7 by phosphorylation.
  Spp1 activates Irf7.
  Chuk phosphorylates Irf7.
  126510709 [IFNA] group activates Ifnar1/Ifnar2.
  Ifnar1/Ifnar2 activates Jak1 and Tyk2.
  Tyk2 activates the complex of Irf9 + Stat2 + Stat1.
  The complex of Irf9 + Stat2 + Stat1 induces expression of Cxcl10 and Cxcl11.
  Jak1 activates the complex of Irf9 + Stat2 + Stat1.
  Ifnb1 activates Ifnar1/Ifnar2.
  Stat1 induces expression of Cxcl9.

Genes
  Pik3ca (126499173): phosphatidylinositol 4,5-bisphosphate 3-kinase catalytic subunit alpha isoform [K00922; EC 2.7.1.153]
  Pik3cb (126499912): phosphatidylinositol 4,5-bisphosphate 3-kinase catalytic subunit beta isoform isoform X1 [K00922; EC 2.7.1.153]
  Pik3cd (126508229): phosphatidylinositol 4,5-bisphosphate 3-kinase catalytic subunit delta isoform isoform X1 [K00922; EC 2.7.1.153]
  Ctsk (126489972): cathepsin K isoform X1 [K01371; EC 3.4.22.38]
  Fadd (126498470): FAS-associated death domain protein [K02373]
  126505976: FAS-associated death domain protein [K02373]
  Nfkb1 (126502367): nuclear factor NF-kappa-B p105 subunit [K02580]
  Pik3r2 (126491758): phosphatidylinositol 3-kinase regulatory subunit beta [K02649]
  Pik3r3 (126494148): phosphatidylinositol 3-kinase regulatory subunit gamma [K02649]
  Pik3r1 (126512534): phosphatidylinositol 3-kinase regulatory subunit alpha isoform X1 [K02649]
  Ripk1 (126501520): receptor-interacting serine/threonine-protein kinase 1 [K02861; EC 2.7.11.1]
  Tnf (126494877): tumor necrosis factor [K03156]
  Cd40 (126507111): tumor necrosis factor receptor superfamily member 5 [K03160]
  Traf3 (126509072): TNF receptor-associated factor 3 [K03174]
  Traf6 (126504640): TNF receptor-associated factor 6 [K03175; EC 2.3.2.27]
  Map2k1 (126507499): dual specificity mitogen-activated protein kinase kinase 1 isoform X1 [K04368; EC 2.7.12.2]
  Map2k2 (126489299): dual specificity mitogen-activated protein kinase kinase 2 isoform X1 [K04369; EC 2.7.12.2]
  Mapk1 (126489023): mitogen-activated protein kinase 1 [K04371; EC 2.7.11.24]
  Mapk3 (126515955): mitogen-activated protein kinase 3 [K04371; EC 2.7.11.24]
  Fos (126515189): protein c-Fos [K04379]
  Cd14 (126493390): monocyte differentiation antigen CD14 [K04391]
  Rac1 (126489822): ras-related C3 botulinum toxin substrate 1 isoform X1 [K04392]
  Casp8 (126511842): caspase-8 isoform X1 [K04398; EC 3.4.22.61]
  126515732: TAK1-binding protein 1 [K04403]
  Tab2 (126513299): TAK1-binding protein 2 [K04404]
  Map3k8 (126507798): mitogen-activated protein kinase kinase kinase 8 [K04415; EC 2.7.11.25]
  Map3k7 (126503643): mitogen-activated protein kinase kinase kinase 7 isoform X1 [K04427; EC 2.7.11.25]
  Map2k4 (126513961): dual specificity mitogen-activated protein kinase kinase 4 isoform X1 [K04430; EC 2.7.12.2]
  Map2k7 (126491615): dual specificity mitogen-activated protein kinase kinase 7 isoform X1 [K04431; EC 2.7.12.2]
  Map2k3 (126514653): dual specificity mitogen-activated protein kinase kinase 3 isoform X1 [K04432; EC 2.7.12.2]
  Map2k6 (126500469): dual specificity mitogen-activated protein kinase kinase 6 isoform X1 [K04433; EC 2.7.12.2]
  Mapk8 (126500615): mitogen-activated protein kinase 8 isoform X1 [K04440; EC 2.7.11.24]
  Mapk10 (126509741): mitogen-activated protein kinase 10 isoform X1 [K04440; EC 2.7.11.24]
  Mapk9 (126511413): mitogen-activated protein kinase 9 isoform X1 [K04440; EC 2.7.11.24]
  Mapk12 (126492719): mitogen-activated protein kinase 12 isoform X1 [K04441; EC 2.7.11.24]
  Mapk11 (126492755): mitogen-activated protein kinase 11 isoform X1 [K04441; EC 2.7.11.24]
  Mapk13 (126501977): mitogen-activated protein kinase 13 isoform X1 [K04441; EC 2.7.11.24]
  Mapk14 (126502008): mitogen-activated protein kinase 14 isoform X1 [K04441; EC 2.7.11.24]
  Jun (126497948): transcription factor Jun [K04448]
  Akt2 (126492538): RAC-beta serine/threonine-protein kinase [K04456; EC 2.7.11.1]
  Akt3 (126502126): RAC-gamma serine/threonine-protein kinase isoform X1 [K04456; EC 2.7.11.1]
  Akt1 (126509082): RAC-alpha serine/threonine-protein kinase [K04456; EC 2.7.11.1]
  Chuk (126504083): inhibitor of nuclear factor kappa-B kinase subunit alpha [K04467; EC 2.7.11.10]
  Il1b (126496850): interleukin-1 beta [K04519]
  Irf9 (126490906): interferon regulatory factor 9 isoform X1 [K04693]
  126496436: myeloid differentiation primary response protein MyD88 [K04729]
  Myd88 (126501081): myeloid differentiation primary response protein MyD88 [K04729]
  Irak1 (126490221): interleukin-1 receptor-associated kinase 1 isoform X1 [K04730; EC 2.7.11.1]
  Irak4 (126492812): interleukin-1 receptor-associated kinase 4 isoform X1 [K04733; EC 2.7.11.1]
  Nfkbia (126499590): NF-kappa-B inhibitor alpha [K04734]
  Rela (126498562): transcription factor p65 isoform X1 [K04735]
  Ifnar1 (126515275): interferon alpha/beta receptor 1 isoform X1 [K05130]
  Ifnar2 (126515274): interferon alpha/beta receptor 2 isoform X1 [K05131]
  Lbp (126506989): lipopolysaccharide-binding protein [K05399]
  Ly96 (126501405): lymphocyte antigen 96 [K05400]
  Tlr3 (126504822): toll-like receptor 3 [K05401]
  Tollip (126498881): toll-interacting protein [K05402]
  Tirap (126487329): toll-interleukin 1 receptor (TIR) domain-containing adaptor protein [K05403]
  Tlr7 (126487960): toll-like receptor 7 [K05404]
  Il6 (126491159): interleukin-6 [K05405]
  Il12a (126504946): interleukin-12 subunit alpha [K05406]
  126494823: C-C motif chemokine 3-like isoform X1 [K05408]
  Ticam2 (126505987): TRIF-related adaptor molecule [K05409]
  Tbk1 (126515694): serine/threonine-protein kinase TBK1 [K05410; EC 2.7.11.10]
  Irf3 (126488203): interferon regulatory factor 3 isoform X1 [K05411]
  Cd80 (126505596): T-lymphocyte activation antigen CD80 [K05412]
  Cd86 (126488737): T-lymphocyte activation antigen CD86 isoform X1 [K05413]
  126510709: interferon alpha-12-like [K05414]
  126510710: interferon alpha-12-like [K05414]
  126510711: interferon alpha-12-like [K05414]
  126510712: interferon alpha-12-like [K05414]
  126510718: interferon alpha-12-like [K05414]
  126510725: interferon alpha-1-like [K05414]
  126510729: interferon alpha-1-like [K05414]
  126510739: interferon alpha-12-like [K05414]
  126510740: interferon alpha-12-like [K05414]
  Ifnb1 (126510741): interferon beta [K05415]
  Cxcl9 (126506309): C-X-C motif chemokine 9 [K05416]
  Il12b (126499523): interleukin-12 subunit beta [K05425]
  Ticam1 (126490323): toll-like receptor adapter molecule 1 [K05842]
  Spp1 (126509745): secreted phosphoprotein 1 [K06250]
  Ikbkb (126504411): inhibitor of nuclear factor kappa-B kinase subunit beta [K07209; EC 2.7.11.10]
  Ikbkg (126490256): inhibitor of nuclear factor kappa-B kinase subunit gamma [K07210]
  Ikbke (126504983): inhibitor of nuclear factor kappa-B kinase subunit epsilon [K07211; EC 2.7.11.10]
  Irf5 (126501057): interferon regulatory factor 5 [K09446]
  Irf7 (126498320): interferon regulatory factor 7 isoform X1 [K09447]
  Tlr2 (126511616): toll-like receptor 2 [K10159]
  Tlr4 (126507954): toll-like receptor 4 [K10160]
  126499991: toll-like receptor 9 [K10161]
  Tlr5 (126502075): toll-like receptor 5 [K10168]
  126506486: toll-like receptor 6 isoform X1 [K10169]
  Tlr8 (126487954): toll-like receptor 8 [K10170]
  Jak1 (126497894): tyrosine-protein kinase JAK1 [K11217; EC 2.7.10.2]
  Tyk2 (126490527): non-receptor tyrosine-protein kinase TYK2 isoform X1 [K11219; EC 2.7.10.2]
  Stat1 (126511873): signal transducer and activator of transcription 1-alpha/beta [K11220]
  Stat2 (126491990): signal transducer and activator of transcription 2 [K11221]
  Ccl5 (126494814): C-C motif chemokine 5 [K12499]
  Cxcl10 (126506313): C-X-C motif chemokine 10 [K12671]
  Cxcl11 (126506312): C-X-C motif chemokine 11 [K12672]
  126495784: C-C motif chemokine 4 [K12964]
